DTTP biosynthesis in Sulfuracidifex tepidarius

Class: Pyrimidine metabolism. Proteins placed by automatic annotation (unreviewed entries).

Member: thymidylate synthase (FAD) (EC 2.1.1.148). Genes: thyX (IC006_1576, A0A510E3F1)
  dUMP + (6R)-5,10-methylene-5,6,7,8-tetrahydrofolate + NADPH + H(+) = dTMP + (6S)-5,6,7,8-tetrahydrofolate + NADP(+) [RHEA:29043]
